Pathway: Starch and sucrose metabolism - Methylophaga thalassica
KEGG pathway mtha00500
Organism: Methylophaga thalassica (Prokaryotes > Bacteria > other Gammaproteobacteria > Methylophaga)
Genes are placed on KEGG's reference pathway by orthology. The organism may not use every step.
Class: Metabolism > Carbohydrate metabolism

Glycogen biosynthesis, glucose-1P => glycogen/starch (module M00854, complete in this genome):
(1) D-Glucose 1-phosphate => UDP-glucose. UTP + D-Glucose 1-phosphate <=> Diphosphate + UDP-glucose (R00289, EC 2.7.7.9). Catalysed by UTP--glucose-1-phosphate uridylyltransferase: galU (VSX76_06995).
(2) UDP-glucose => Amylose. Reaction R00292. No gene is listed for this step.
(3) From the substrate of step 1: D-Glucose 1-phosphate => ADP-glucose. ATP + D-Glucose 1-phosphate <=> Diphosphate + ADP-glucose (R00948, EC 2.7.7.27). Catalysed by glucose-1-phosphate adenylyltransferase: glgC (VSX76_11995).
(4) ADP-glucose => Amylose. ADP-glucose + Amylose <=> ADP + Amylose (R02421, EC 2.4.1.21). Catalysed by starch synthase: glgA (VSX76_13565).
(5) Amylose <=> Starch (R02110, EC 2.4.1.18). Catalysed by 1,4-alpha-glucan branching enzyme: glgB (VSX76_12000).

Glycogen degradation, glycogen => glucose-6P (module M00855, partly present):
(1) Starch => D-Glucose 1-phosphate. Starch + Orthophosphate <=> Amylose + D-Glucose 1-phosphate (R02111, EC 2.4.1.1). Catalysed by glycogen phosphorylase: glgP (VSX76_00110), VSX76_15055; 4-alpha-glucanotransferase: malQ (VSX76_11985).
(2) D-Glucose 1-phosphate <=> D-Glucose 6-phosphate (R08639, EC 5.4.2.2). Catalysed by phosphoglucomutase: pgm (VSX76_00095), VSX76_09710; phosphomannomutase / phosphoglucomutase: VSX76_04360.

Further reactions:
* Starch => Maltodextrin. Starch + n H2O <=> (n+1) Maltodextrin (R11261, EC 3.2.1.68). Catalysed by isoamylase: VSX76_00090.
* D-Glucose 1-phosphate => CDP-glucose. CTP + D-Glucose 1-phosphate <=> Diphosphate + CDP-glucose (R00956, EC 2.7.7.33). Catalysed by glucose-1-phosphate cytidylyltransferase: rfbF (VSX76_04475).
* D-Glucose => D-Glucose 6-phosphate. ATP + D-Glucose <=> ADP + D-Glucose 6-phosphate (R00299, EC 2.7.1.2). Catalysed by glucokinase: glk (VSX76_13730).
* D-Glucose 6-phosphate <=> D-Fructose 6-phosphate (R00771, EC 5.3.1.9). Catalysed by glucose-6-phosphate isomerase: pgi (VSX76_00100), pgi (VSX76_12005).
* Maltose => D-Glucose + Amylose. Amylose + n D-Glucose <=> n Maltose (R05196, EC 2.4.1.25). Catalysed by 4-alpha-glucanotransferase: malQ.
* UDP-glucose => Sucrose 6'-phosphate. UDP-glucose + D-Fructose 6-phosphate <=> UDP + Sucrose 6'-phosphate (R00766, EC 2.4.1.14). Catalysed by sucrose-phosphate synthase: VSX76_08175.
* Sucrose 6'-phosphate => Sucrose. Sucrose 6'-phosphate + H2O <=> Sucrose + Orthophosphate (R00805, EC 3.1.3.24). Catalysed by sucrose-6-phosphatase: VSX76_08180.
* D-Fructose => D-Fructose 6-phosphate. ATP + D-Fructose <=> ADP + D-Fructose 6-phosphate (R00760, EC 2.7.1.4). Catalysed by fructokinase: VSX76_08185.
* Sucrose => D-Fructose + Amylose. Sucrose + Amylose <=> D-Fructose + Amylose (R01823, EC 2.4.1.4). Catalysed by amylosucrase: VSX76_08190.

Modules complete in this genome:
* Glycogen biosynthesis, glucose-1P => glycogen/starch (M00854)
